Transport, Outer Membrane Porin in Bacillus cohnii NBRC 15565
Subsystem of EMBL GEMs Bacillus cohnii NBRC 15565, a genome-scale metabolic model of Bacillus cohnii NBRC 15565. It holds 65 reactions and 1 gene.
The model file names no subsystems; reactions are grouped by the subsystem or pathway that their identifiers have in BiGG, VMH, KEGG or MetaCyc, so a group may be only a fragment of its pathway.

1. LalaDgluMdap (tripeptide) transport via diffusion (extracellular to periplasm)
   L-alanine-D-glutamate-meso-2,6-diaminoheptanedioate [extracellular space] ⇌ L-alanine-D-glutamate-meso-2,6-diaminoheptanedioate [periplasm]

2. Acetoacetate transport via diffusion (extracellular to periplasm)
   Acetoacetate [extracellular space] ⇌ Acetoacetate [periplasm]

3. Acetate transport via diffusion (extracellular to periplasm)
   Acetate [extracellular space] ⇌ Acetate [periplasm]
   Genes: WP_066413167.1

4. Agmatine transport via diffusion (extracellular to periplasm)
   Agmatine [extracellular space] ⇌ Agmatine [periplasm]

5. GlcNAc-anhMurNAc transport via diffusion (extracellular to periplasm)
   N-Acetyl-D-glucosamine(anhydrous)N-Acetylmuramic acid [extracellular space] ⇌ N-Acetyl-D-glucosamine(anhydrous)N-Acetylmuramic acid [periplasm]

6. L-arginine transport via diffusion (extracellular to periplasm)
   L-Arginine [extracellular space] ⇌ L-Arginine [periplasm]

7. L-ascorbate transport via diffusion (extracellular to periplasm)
   L-Ascorbate [extracellular space] ⇌ L-Ascorbate [periplasm]

8. L-aspartate transport via diffusion (extracellular to periplasm)
   L-Aspartate [extracellular space] ⇌ L-Aspartate [periplasm]

9. Butanesulfonate transport via diffusion (extracellular to periplasm)
   Butanesulfonate [extracellular space] ⇌ Butanesulfonate [periplasm]
   Genes: WP_066413167.1

10. Butyrate transport via diffusion (extracellular to periplasm)
   Butyrate (n-C4:0) [extracellular space] ⇌ Butyrate (n-C4:0) [periplasm]
   Genes: WP_066413167.1

11. Calcium (Ca+2) transport via diffusion (extracellular to periplasm), EC 3.6.3.8
   Calcium [extracellular space] ⇌ Calcium [periplasm]
   Genes: WP_066413167.1

12. Cadmium (Cd+2) transport via diffusion (extracellular to periplasm)
   Cadmium [extracellular space] ⇌ Cadmium [periplasm]
   Genes: WP_066413167.1

13. L-Cysteinylglycine transport via diffusion (extracellular to periplasm)
   Cys-Gly [extracellular space] ⇌ Cys-Gly [periplasm]

14. Chloride (Cl-1) transport via diffusion (extracellular to periplasm)
   Chloride [extracellular space] ⇌ Chloride [periplasm]
   Genes: WP_066413167.1

15. CO2 transport via diffusion (extracellular to periplasm)
   CO2 [extracellular space] ⇌ CO2 [periplasm]
   Genes: WP_066413167.1

16. Cobalt (Co+2) transport via diffusion (extracellular to periplasm)
   Co2+ [extracellular space] ⇌ Co2+ [periplasm]
   Genes: WP_066413167.1

17. Copper (Cu+2) transport via diffusion (extracellular to periplasm)
   Cu2+ [extracellular space] ⇌ Cu2+ [periplasm]
   Genes: WP_066413167.1

18. Copper (Cu+1) transport via diffusion (extracellular to periplasm)
   Cu+ [extracellular space] ⇌ Cu+ [periplasm]
   Genes: WP_066413167.1

19. D-Alanine transport via diffusion (extracellular to periplasm)
   D-Alanine [extracellular space] ⇌ D-Alanine [periplasm]

20. Decanoate transport via diffusion (extracellular to periplasm)
   Decanoate (n-C10:0) [extracellular space] ⇌ Decanoate (n-C10:0) [periplasm]

21. Ethanesulfonate transport via diffusion (extracellular to periplasm)
   Ethanesulfonate [extracellular space] ⇌ Ethanesulfonate [periplasm]
   Genes: WP_066413167.1

22. Ethanol transport via diffusion (extracellular to periplasm)
   Ethanol [extracellular space] ⇌ Ethanol [periplasm]
   Genes: WP_066413167.1

23. Iron (II) transport via diffusion (extracellular to periplasm)
   Fe2+ [extracellular space] ⇌ Fe2+ [periplasm]
   Genes: WP_066413167.1

24. Iron (III) transport via diffusion (extracellular to periplasm)
   Fe3+ [extracellular space] ⇌ Fe3+ [periplasm]
   Genes: WP_066413167.1

25. Formate transport via diffusion (extracellular to periplasm)
   Formate [extracellular space] ⇌ Formate [periplasm]
   Genes: WP_066413167.1

26. D-galacturonate transport via diffusion (extracellular to periplasm)
   D-Galacturonate [extracellular space] ⇌ D-Galacturonate [periplasm]
   Genes: WP_066413167.1

27. D-glucuronat transport via diffusion (extracellular to periplasm)
   D-Glucuronate [extracellular space] ⇌ D-Glucuronate [periplasm]
   Genes: WP_066413167.1

28. Glycerol transport via diffusion (extracellular to periplasm)
   Glycerol [extracellular space] ⇌ Glycerol [periplasm]
   Genes: WP_066413167.1

29. H2O transport via diffusion (extracellular to periplasm)
   H2O [extracellular space] ⇌ H2O [periplasm]
   Genes: WP_066413167.1 (can also be spontaneous)

30. Hydrogen transport via diffusion (extracellular to periplasm)
   H2 [extracellular space] ⇌ H2 [periplasm]
   Genes: WP_066413167.1

31. 3-(3-hydroxyphenyl)propionate transport via diffusion (extracellular to periplasm)
   3-(3-hydroxy-phenyl)propionate [extracellular space] ⇌ 3-(3-hydroxy-phenyl)propionate [periplasm]

32. Proton transport via diffusion (extracellular to periplasm)
   H+ [extracellular space] ⇌ H+ [periplasm]
   Genes: WP_066413167.1

33. Hypoxanthine transport via diffusion (extracellular to periplasm)
   Hypoxanthine [extracellular space] ⇌ Hypoxanthine [periplasm]
   Genes: WP_066413167.1

34. L-isoleucine transport via diffusion (extracellular to periplasm)
   L-Isoleucine [extracellular space] ⇌ L-Isoleucine [periplasm]
   Genes: WP_066413167.1

35. Isethionate transport via diffusion (extracellular to periplasm)
   Isethionic acid [extracellular space] ⇌ Isethionic acid [periplasm]
   Genes: WP_066413167.1

36. Potassium transport via diffusion (extracellular to periplasm)
   Potassium [extracellular space] ⇌ Potassium [periplasm]
   Genes: WP_066413167.1

37. L-leucine transport via diffusion (extracellular to periplasm)
   L-Leucine [extracellular space] ⇌ L-Leucine [periplasm]
   Genes: WP_066413167.1

38. L-lysine transport via diffusion (extracellular to periplasm)
   L-Lysine [extracellular space] ⇌ L-Lysine [periplasm]
   Genes: WP_066413167.1

39. Melibiose transport via diffusion (extracellular to periplasm)
   Melibiose [extracellular space] ⇌ Melibiose [periplasm]

40. Methanol transport via diffusion (extracellular to periplasm)
   Methanol [extracellular space] ⇌ Methanol [periplasm]
   Genes: WP_066413167.1

41. Magnesium (Mg+2) transport via diffusion (extracellular to periplasm)
   Magnesium [extracellular space] ⇌ Magnesium [periplasm]
   Genes: WP_066413167.1

42. Manganese (Mn+2) transport via diffusion (extracellular to periplasm)
   Mn2+ [extracellular space] ⇌ Mn2+ [periplasm]
   Genes: WP_066413167.1

43. Methanesulfonate transport via diffusion (extracellular to periplasm)
   Methanesulfonate [extracellular space] ⇌ Methanesulfonate [periplasm]
   Genes: WP_066413167.1

44. Sodium transport via diffusion (extracellular to periplasm)
   Sodium [extracellular space] ⇌ Sodium [periplasm]
   Genes: WP_066413167.1

45. Ammonia transport via diffusion (extracellular to periplasm)
   Ammonium [extracellular space] ⇌ Ammonium [periplasm]
   Genes: WP_066413167.1 (can also be spontaneous)

46. Nickel transport via diffusion (extracellular to periplasm)
   Nickel [extracellular space] ⇌ Nickel [periplasm]
   Genes: WP_066413167.1

47. Nitrite transport via diffusion (extracellular to periplasm)
   Nitrite [extracellular space] ⇌ Nitrite [periplasm]
   Genes: WP_066413167.1

48. Nitrate transport via diffusion (extracellular to periplasm)
   Nitrate [extracellular space] ⇌ Nitrate [periplasm]
   Genes: WP_066413167.1

49. Octanoate transport via diffusion (extracellular to periplasm)
   Octanoate (n-C8:0) [extracellular space] ⇌ Octanoate (n-C8:0) [periplasm]

50. Phosphate transport via diffusion (extracellular to periplasm)
   Phosphate [extracellular space] ⇌ Phosphate [periplasm]
   Genes: WP_066413167.1

51. Pantothenate transport via diffusion (extracellular to periplasm)
   (R)-Pantothenate [extracellular space] ⇌ (R)-Pantothenate [periplasm]

52. Propionate transport via diffusion
   Propionate (n-C3:0) [extracellular space] ⇌ Propionate (n-C3:0) [periplasm]
   Genes: WP_066413167.1

53. L-Prolinylglycine transport via diffusion (extracellular to periplasm)
   L-Prolinylglycine [extracellular space] ⇌ L-Prolinylglycine [periplasm]

54. Psicoselysine transporter via diffusion (extracellular)
   Psicoselysine [extracellular space] ⇌ Psicoselysine [periplasm]

55. Pyruvate transport via diffusion (extracellular to periplasm)
   Pyruvate [extracellular space] ⇌ Pyruvate [periplasm]
   Genes: WP_066413167.1

56. Ribose transport via diffusion (extracellular to periplasm)
   D-Ribose [extracellular space] ⇌ D-Ribose [periplasm]

57. L-serine transport via diffusion (extracellular to periplasm)
   L-Serine [extracellular space] ⇌ L-Serine [periplasm]

58. Sulfate transport via diffusion (extracellular to periplasm)
   Sulfate [extracellular space] ⇌ Sulfate [periplasm]
   Genes: WP_066413167.1

59. Sucrose transport transport via diffusion (extracellular to periplasm)
   Sucrose [extracellular space] ⇌ Sucrose [periplasm]

60. Sucrose transport via permease
   Sucrose [periplasm] → Sucrose [cytosol]

61. Sulfoaceate transport via diffusion (extracellular to periplasm)
   Sulfoacetate [extracellular space] ⇌ Sulfoacetate [periplasm]
   Genes: WP_066413167.1

62. Taurine transport via diffusion (extracellular to periplasm)
   Taurine [extracellular space] ⇌ Taurine [periplasm]
   Genes: WP_066413167.1

63. Trehalose transport via diffusion (extracellular to periplasm)
   Trehalose [extracellular space] ⇌ Trehalose [periplasm]

64. L-valine transport via diffusion (extracellular to periplasm)
   L-Valine [extracellular space] ⇌ L-Valine [periplasm]
   Genes: WP_066413167.1

65. Zinc (Zn+2) transport via diffusion (extracellular to periplasm)
   Zinc [extracellular space] ⇌ Zinc [periplasm]
   Genes: WP_066413167.1